Organism: Chenopodium quinoa
Source: MapMan bin assignment (MapMan store resource 546)

Superoxide dismutase activities (14):
aur62030627-ra, aur62029152-ra, aur62030413-ra, aur62014976-ra, aur62017340-ra, aur62005041-ra, aur62032030-ra, aur62010552-ra, aur62000929-ra, aur62032721-ra, aur62020097-ra, aur62010480-ra, aur62001685-ra, aur62024917-ra

Catalase (4):
aur62040809-ra, aur62036848-ra, aur62036854-ra, aur62040804-ra

Glutathione peroxidase (16):
aur62002269-ra, aur62002981-ra, aur62005465-ra, aur62007787-ra, aur62010584-ra, aur62010585-ra, aur62010667-ra, aur62015425-ra, aur62017225-ra, aur62017227-ra, aur62024797-ra, aur62032425-ra, aur62033705-ra, aur62033706-ra, aur62035236-ra, aur62036788-ra

MapMan bin: Redox homeostasis > enzymatic reactive oxygen scavenging
Identifier: 10.2
Parent bin: Redox homeostasis
Child terms with annotated genes: Redox homeostasis > enzymatic reactive oxygen scavenging > superoxide dismutase activities (14); Redox homeostasis > enzymatic reactive oxygen scavenging > catalase (4); Redox homeostasis > enzymatic reactive oxygen scavenging > glutathione peroxidase (16)
